Regulon: Thhalv10004518m.g targets
Species: Eutrema salsugineum
Database: PlantRegMap
Method: promoter scan with the factor's binding motif, no further support

Genes with the motif in their promoter (126):
Thhalv10000114m.g, Thhalv10000280m.g, Thhalv10000306m.g, Thhalv10000972m.g, Thhalv10001478m.g, Thhalv10001701m.g, Thhalv10001814m.g, Thhalv10002782m.g, Thhalv10003028m.g, Thhalv10003080m.g, Thhalv10003397m.g, Thhalv10003599m.g, Thhalv10003719m.g, Thhalv10003809m.g, Thhalv10003902m.g, Thhalv10004012m.g, Thhalv10004056m.g, Thhalv10004352m.g, Thhalv10004662m.g, Thhalv10004836m.g, Thhalv10005434m.g, Thhalv10005657m.g, Thhalv10005690m.g, Thhalv10005710m.g, Thhalv10005768m.g,
Thhalv10005877m.g, Thhalv10006061m.g, Thhalv10006078m.g, Thhalv10006214m.g, Thhalv10006428m.g, Thhalv10006561m.g, Thhalv10006921m.g, Thhalv10007633m.g, Thhalv10007713m.g, Thhalv10007804m.g, Thhalv10007924m.g, Thhalv10008009m.g, Thhalv10008221m.g, Thhalv10008310m.g, Thhalv10008312m.g, Thhalv10008691m.g, Thhalv10008865m.g, Thhalv10010088m.g, Thhalv10010378m.g, Thhalv10010479m.g, Thhalv10010680m.g, Thhalv10010742m.g, Thhalv10010997m.g, Thhalv10011324m.g, Thhalv10011398m.g,
Thhalv10011582m.g, Thhalv10011624m.g, Thhalv10011693m.g, Thhalv10011743m.g, Thhalv10011789m.g, Thhalv10011840m.g, Thhalv10011844m.g, Thhalv10012257m.g, Thhalv10012835m.g, Thhalv10013417m.g, Thhalv10013508m.g, Thhalv10014079m.g, Thhalv10014168m.g, Thhalv10014609m.g, Thhalv10014979m.g, Thhalv10015052m.g, Thhalv10015255m.g, Thhalv10015388m.g, Thhalv10016070m.g, Thhalv10016219m.g, Thhalv10016226m.g, Thhalv10016573m.g, Thhalv10016761m.g, Thhalv10016843m.g, Thhalv10016933m.g,
Thhalv10017442m.g, Thhalv10017581m.g, Thhalv10017638m.g, Thhalv10018092m.g, Thhalv10018116m.g, Thhalv10018140m.g, Thhalv10018183m.g, Thhalv10018445m.g, Thhalv10018476m.g, Thhalv10018634m.g, Thhalv10018738m.g, Thhalv10018739m.g, Thhalv10019154m.g, Thhalv10019167m.g, Thhalv10019479m.g, Thhalv10019490m.g, Thhalv10019766m.g, Thhalv10019781m.g, Thhalv10020615m.g, Thhalv10020688m.g, Thhalv10021107m.g, Thhalv10021233m.g, Thhalv10021245m.g, Thhalv10021526m.g, Thhalv10022021m.g,
Thhalv10022292m.g, Thhalv10022324m.g, Thhalv10022501m.g, Thhalv10022658m.g, Thhalv10023044m.g, Thhalv10023292m.g, Thhalv10023356m.g, Thhalv10023858m.g, Thhalv10023881m.g, Thhalv10024113m.g, Thhalv10024121m.g, Thhalv10024374m.g, Thhalv10024583m.g, Thhalv10024832m.g, Thhalv10024914m.g, Thhalv10024983m.g, Thhalv10025117m.g, Thhalv10025345m.g, Thhalv10025387m.g, Thhalv10025882m.g, Thhalv10025933m.g, Thhalv10025974m.g, Thhalv10026572m.g, Thhalv10027991m.g, Thhalv10028826m.g,
Thhalv10029369m.g
